Fatty acids biosynthesis in Archaeoglobus fulgidus DSM 4304

Genome GCF_000008665.1 (Euryarchaeota); 6 of 15 orthologous groups present.

- AccB, Biotin carboxyl carrier protein (COG0511): AF_RS10485 (WP_010879577.1, 142 aa)
- FabG, 3-oxoacyl-[acyl-carrier-protein] reductase (COG1028; EC 1.1.1.100): AF_RS06110 (WP_010878702.1, 281 aa)
  a (3R)-hydroxyacyl-[ACP] + NADP(+) = a 3-oxoacyl-[ACP] + NADPH + H(+)
- PaaJ, Acetyl-CoA acetyltransferase (COG0183; EC 2.3.1.9): AF_RS00080 (WP_231487529.1, 397 aa), AF_RS00155 (WP_048064155.1, 383 aa), AF_RS00655 (WP_010877645.1, 411 aa), AF_RS00660 (WP_048064172.1, 379 aa), AF_RS01000 (WP_048064187.1, 355 aa), AF_RS01005 (WP_010877713.1, 380 aa), AF_RS01430 (WP_048064205.1, 395 aa), AF_RS02225 (WP_010877945.1, 387 aa), AF_RS04895 (WP_010878467.1, 400 aa), AF_RS04900 (WP_048064660.1, 380 aa), AF_RS05210 (WP_010878528.1, 396 aa), AF_RS06065 (WP_010878693.1, 424 aa), AF_RS06525 (WP_010878787.1, 392 aa), AF_RS11295 (WP_010879732.1, 414 aa), AF_RS12185 (WP_010879903.1, 384 aa)
  2 acetyl-CoA = acetoacetyl-CoA + CoA
- FadB, 3-hydroxyacyl-CoA dehydrogenase (COG1250; EC 1.1.1.35): AF_RS00075 (WP_048064152.1, 660 aa), AF_RS01440 (WP_010877796.1, 658 aa), AF_RS02205 (WP_010877941.1, 304 aa), AF_RS05195 (WP_010878525.1, 373 aa), AF_RS05670 (WP_010878618.1, 650 aa), AF_RS05960 (WP_010878673.1, 312 aa), AF_RS06030 (WP_010878686.1, 295 aa), AF_RS06105 (WP_010878701.1, 315 aa), AF_RS10145 (WP_010879509.1, 281 aa), AF_RS13780 (WP_048064774.1, 658 aa)
  a (3S)-3-hydroxyacyl-CoA + NAD(+) = a 3-oxoacyl-CoA + NADH + H(+)
- CaiD, Enoyl-CoA hydratase/carnithine racemase (COG1024; EC 4.2.1.17;EC 4.2.1.149): AF_RS00075 (WP_048064152.1, 660 aa), AF_RS01440 (WP_010877796.1, 658 aa), AF_RS02210 (WP_010877942.1, 256 aa), AF_RS03480 (WP_048064266.1, 284 aa), AF_RS04875 (WP_010878463.1, 259 aa), AF_RS05670 (WP_010878618.1, 650 aa), AF_RS08255 (WP_010879137.1, 254 aa), AF_RS12250 (WP_010879916.1, 243 aa), AF_RS13780 (WP_048064774.1, 658 aa)
  (1) a 4-saturated-(3S)-3-hydroxyacyl-CoA = a (3E)-enoyl-CoA + H2O. (2) a (3S)-3-hydroxyacyl-CoA = a (2E)-enoyl-CoA + H2O; (R)-carnitinyl-CoA = crotonobetainyl-CoA + H2O
- CaiA, Acyl-CoA dehydrogenase (COG1960; EC 1.3.99.-): AF_RS00990 (WP_010877710.1, 410 aa), AF_RS02215 (WP_010877943.1, 382 aa), AF_RS02535 (WP_010878005.1, 576 aa), AF_RS03405 (WP_010878174.1, 414 aa), AF_RS04285 (WP_010878348.1, 381 aa), AF_RS04880 (WP_010878464.1, 394 aa), AF_RS05020 (WP_010878491.1, 395 aa), AF_RS05200 (WP_010878526.1, 397 aa), AF_RS05770 (WP_010878637.1, 387 aa), AF_RS05950 (WP_048064343.1, 434 aa), AF_RS06535 (WP_048064691.1, 382 aa), AF_RS10350 (WP_048064757.1, 384 aa), AF_RS11300 (WP_048064772.1, 397 aa), AF_RS11465 (WP_209435118.1, 405 aa)
Not found in this genome: AccA (COG0825), AccC (COG0439), AccD (COG0777), FabD (COG0331), FabH (COG0332), FabA (COG0764), FabI (COG0623), FabB (COG0304), AcpP (COG0236)
